Organism: Neisseria zalophi. Proteins placed by automatic annotation (unreviewed entries).

Sub-pathway: 5-phospho-alpha-D-ribose 1-diphosphate from D-ribose 5-phosphate (route I)
Step 1 of 1: ribose-phosphate diphosphokinase (EC 2.7.6.1). Genes: prs (D0T92_04410, A0A5J6Q1S4)
  D-ribose 5-phosphate + ATP = 5-phospho-alpha-D-ribose 1-diphosphate + AMP + H(+) [RHEA:15609]

Pathway: 5-phospho-alpha-D-ribose 1-diphosphate biosynthesis (metabolic intermediate biosynthesis) in Neisseria zalophi.
